A KEGG organism pathway
Organism: Mannheimia sp. USDA-ARS-USMARC-1261 (Prokaryotes > Bacteria > other Gammaproteobacteria > Mannheimia)
The steps and any description are KEGG's general ones. This genome's genes are matched to them by orthology.

Reactions
- D-Xylulose <=> D-Xylulose 5-phosphate. ATP + D-Xylulose <=> ADP + D-Xylulose 5-phosphate (R01639, EC 2.7.1.17). Catalysed by xylulokinase: X781_1730.
- D-Glucose 1-phosphate => UDP-glucose. UTP + D-Glucose 1-phosphate <=> Diphosphate + UDP-glucose (R00289, EC 2.7.7.9). Catalysed by UTP--glucose-1-phosphate uridylyltransferase: X781_11380.
- D-Mannonate <=> 2-Dehydro-3-deoxy-D-gluconate. D-Mannonate <=> 2-Dehydro-3-deoxy-D-gluconate + H2O (R05606, EC 4.2.1.8). Catalysed by mannonate dehydratase: X781_23080.
- 3-Dehydro-L-gulonate <=> (4R,5S)-4,5,6-Trihydroxy-2,3-dioxohexanoate. 3-Dehydro-L-gulonate + NAD+ <=> (4R,5S)-4,5,6-Trihydroxy-2,3-dioxohexanoate + NADH + H+ (R02637, EC 1.1.1.130). Catalysed by 3-dehydro-L-gulonate 2-dehydrogenase: X781_670.
- 3-Dehydro-L-gulonate <=> (4R,5S)-4,5,6-Trihydroxy-2,3-dioxohexanoate. 3-Dehydro-L-gulonate + NADP+ <=> (4R,5S)-4,5,6-Trihydroxy-2,3-dioxohexanoate + NADPH + H+ (R02639, EC 1.1.1.130). Catalysed by 3-dehydro-L-gulonate 2-dehydrogenase: X781_670.
- 3-Dehydro-L-gulonate => 3-Dehydro-L-gulonate 6-phosphate. 3-Dehydro-L-gulonate + ATP <=> 3-Dehydro-L-gulonate 6-phosphate + ADP (R07127, EC 2.7.1.53). Catalysed by L-xylulokinase: X781_720.
- 3-Dehydro-L-gulonate 6-phosphate => L-Xylulose 5-phosphate. 3-Dehydro-L-gulonate 6-phosphate + H+ <=> L-Xylulose 5-phosphate + CO2 (R07125, EC 4.1.1.85). Catalysed by 3-dehydro-L-gulonate-6-phosphate decarboxylase: X781_1230.
- L-Xylulose <=> L-Xylulose 5-phosphate. ATP + L-Xylulose <=> ADP + L-Xylulose 5-phosphate (R01901, EC 2.7.1.53). Catalysed by L-xylulokinase: X781_720.
- D-Xylose <=> D-Xylulose (R01432, EC 5.3.1.5). Catalysed by xylose isomerase: X781_1740.
- D-Ribulose 5-phosphate <=> D-Xylulose 5-phosphate (R01529, EC 5.1.3.1). Catalysed by ribulose-phosphate 3-epimerase: X781_3270.
- D-Arabinose <=> D-Ribulose (R01577, EC 5.3.1.3). Catalysed by L-fucose/D-arabinose isomerase: X781_370.
- D-Ribulose => D-Ribulose 1-phosphate. ATP + D-Ribulose <=> ADP + D-Ribulose 1-phosphate (R12695, EC 2.7.1.51). Catalysed by L-fuculokinase: X781_360.
- D-Ribulose 1-phosphate <=> Glycerone phosphate + Glycolaldehyde (R12696, EC 4.1.2.17). Catalysed by L-fuculose-phosphate aldolase: X781_340.
- L-Ribulose 5-phosphate <=> L-Xylulose 5-phosphate (R03244, EC 5.1.3.22). Catalysed by L-ribulose-5-phosphate 3-epimerase: X781_1170.
- L-Ribulose 5-phosphate <=> D-Xylulose 5-phosphate (R05850, EC 5.1.3.4). Catalysed by L-ribulose-5-phosphate 4-epimerase: X781_1160.

Name of this pathway: Pentose and glucuronate interconversions - Mannheimia sp. USDA-ARS-USMARC-1261
KEGG pathway mvr00040
Class: Metabolism > Carbohydrate metabolism
